Organism: Glycine max
Source: MapMan bin assignment (PLAZA 5.0)

Component LUG/LUH (13):
Glyma.05G071000 LOC100779972 LOC100783354 LOC100786946 LOC100790180 LOC100797756 LOC100799686 LOC100801265 LOC100805628 LOC100806326 LOC100809084 LOC100816007 LOC100816263

Adapter component SEU/SLK (7):
LOC100787573, Glyma.09G146200, LOC547529, LOC100816886, LOC100787437, LOC100798031, LOC100799771

MapMan bin: RNA biosynthesis > transcriptional regulation > transcriptional repression > LEUNIG-SEUSS repressor complex
Identifier: 15.5.51.6
Parent bin: RNA biosynthesis > transcriptional regulation > transcriptional repression
Child terms with annotated genes: RNA biosynthesis > transcriptional regulation > transcriptional repression > LEUNIG-SEUSS repressor complex > component LUG/LUH (13); RNA biosynthesis > transcriptional regulation > transcriptional repression > LEUNIG-SEUSS repressor complex > adapter component SEU/SLK (7)
